One subsystem of Aeromonas_bestiarum_S9_bc9__testmultiplegenomes_RAST_fbamodel_SEED_model (TheMEMOLab/SalmonMicrobialGenomeAtlas_SMGA), a genome-scale metabolic model of Aeromonas bestiarum: 9 reactions and 14 genes.
The model file names no subsystems; reactions are grouped by the subsystem or pathway that their identifiers have in BiGG, VMH, KEGG or MetaCyc, so a group may be only a fragment of its pathway.

reaction | equation | compartment | EC | gene rule | PMID
ATP:D-tagatose-6-phosphate 1-phosphotransferase | ATP + D-Tagatose 6-phosphate ⇌ ADP + H+ + D-Tagatose 1,6-biphosphate | cytosol_0 | 2.7.1.11, 2.7.1.144, 2.7.1.56 | Aeromonas_bestiarum_S9_bc9__testmultiplegenomes.RAST.CDS.1232 | -
D tagatose 1 6 bisphosphate D glyceraldehyde 3 phosphate lyase glycerone phosphate forming | D-Tagatose 1,6-biphosphate ⇌ Glycerone-phosphate + Glyceraldehyde3-phosphate | cytosol_0 | 4.1.2.40 | Aeromonas_bestiarum_S9_bc9__testmultiplegenomes.RAST.CDS.2862 or Aeromonas_bestiarum_S9_bc9__testmultiplegenomes.RAST.CDS.2855 | -
UDPglucose 4-epimerase | UDP-glucose ⇌ UDP-galactose | cytosol_0 | 5.1.3.2 | Aeromonas_bestiarum_S9_bc9__testmultiplegenomes.RAST.CDS.3849 or Aeromonas_bestiarum_S9_bc9__testmultiplegenomes.RAST.CDS.597 or Aeromonas_bestiarum_S9_bc9__testmultiplegenomes.RAST.CDS.2522 | -
UDPglucose:alpha-D-galactose-1-phosphate uridylyltransferase | UDP-glucose + D-Galactose 1-phosphate ⇌ UDP-galactose + Glucose-1-phosphate | cytosol_0 | 2.7.7.12 | Aeromonas_bestiarum_S9_bc9__testmultiplegenomes.RAST.CDS.3847 or Aeromonas_bestiarum_S9_bc9__testmultiplegenomes.RAST.CDS.3848 | -
sucrose glucohydrolase | H2O + Sucrose → D-Glucose + D-Fructose | cytosol_0 | 3.2.1.10, 3.2.1.20, 3.2.1.48 | Aeromonas_bestiarum_S9_bc9__testmultiplegenomes.RAST.CDS.506 | -
Protein-N(pai)-phosphohistidine:sugar N(pai)-phosphotransferase | Dulcose + Protein N-pros-phosphohistidine ⇌ Galactitol 1-phosphate + Protein histidine | cytosol_0 | 2.7.1.69 | Aeromonas_bestiarum_S9_bc9__testmultiplegenomes.RAST.CDS.3529 or Aeromonas_bestiarum_S9_bc9__testmultiplegenomes.RAST.CDS.3528 | -
N-Acetyl-D-galactosamine 6-phosphate amidohydrolase | H2O + N-Acetyl-D-galactosamine 6-phosphate ⇌ Acetate + D-Galactosamine 6-phosphate | cytosol_0 | 3.5.1.25 | Aeromonas_bestiarum_S9_bc9__testmultiplegenomes.RAST.CDS.2025 or Aeromonas_bestiarum_S9_bc9__testmultiplegenomes.RAST.CDS.2861 | -
ATP:D-galactose 1-phosphotransferase | ATP + Galactose → ADP + H+ + D-Galactose 1-phosphate | cytosol_0 | 2.7.1.6 | Aeromonas_bestiarum_S9_bc9__testmultiplegenomes.RAST.CDS.3845 | -
UTP alpha D galactose 1 phosphate uridylyltransferase | UTP + D-Galactose 1-phosphate → PPi + UDP-galactose | cytosol_0 | 2.7.7.10 | Aeromonas_bestiarum_S9_bc9__testmultiplegenomes.RAST.CDS.3847 or Aeromonas_bestiarum_S9_bc9__testmultiplegenomes.RAST.CDS.3848 | -

Genes: Aeromonas_bestiarum_S9_bc9__testmultiplegenomes.RAST.CDS.1232, Aeromonas_bestiarum_S9_bc9__testmultiplegenomes.RAST.CDS.3849, Aeromonas_bestiarum_S9_bc9__testmultiplegenomes.RAST.CDS.597, Aeromonas_bestiarum_S9_bc9__testmultiplegenomes.RAST.CDS.2522, Aeromonas_bestiarum_S9_bc9__testmultiplegenomes.RAST.CDS.2862, Aeromonas_bestiarum_S9_bc9__testmultiplegenomes.RAST.CDS.2855, Aeromonas_bestiarum_S9_bc9__testmultiplegenomes.RAST.CDS.506, Aeromonas_bestiarum_S9_bc9__testmultiplegenomes.RAST.CDS.3529, Aeromonas_bestiarum_S9_bc9__testmultiplegenomes.RAST.CDS.3528, Aeromonas_bestiarum_S9_bc9__testmultiplegenomes.RAST.CDS.3847, Aeromonas_bestiarum_S9_bc9__testmultiplegenomes.RAST.CDS.3848, Aeromonas_bestiarum_S9_bc9__testmultiplegenomes.RAST.CDS.2025, Aeromonas_bestiarum_S9_bc9__testmultiplegenomes.RAST.CDS.2861, Aeromonas_bestiarum_S9_bc9__testmultiplegenomes.RAST.CDS.3845

Subsystem: Galactose metabolism